Pathway: Styrene degradation - Amycolatopsis orientalis
KEGG pathway aori00643
Organism: Amycolatopsis orientalis (Prokaryotes > Bacteria > Actinomycetota > Amycolatopsis)
Derived from the reference map by orthology, which does not show that the pathway is active here.
Class: Metabolism > Xenobiotics biodegradation and metabolism

[Reactions]
Homogentisate => 4-Maleylacetoacetate. Homogentisate + Oxygen <=> 4-Maleylacetoacetate (R02519, EC 1.13.11.5). Catalysed by homogentisate 1,2-dioxygenase: SD37_41045.
4-Fumarylacetoacetate => Fumarate + Acetoacetate. Acetoacetate + Fumarate <=> 4-Fumarylacetoacetate + H2O (R01364, EC 3.7.1.2). Catalysed by fumarylacetoacetase: SD37_25770.
Acrylic acid => Propenoyl-CoA. Acetyl-CoA + Acrylic acid <=> Acetate + Propenoyl-CoA (R05509, EC 2.8.3.12). Catalysed by glutaconate CoA-transferase, subunit A: SD37_29530; glutaconate CoA-transferase, subunit B: SD37_29525.
Acrylamide => Acrylic acid. Acrylic acid + Ammonia <=> Acrylamide + H2O (R05551, EC 3.5.1.4). Catalysed by amidase: amiE (SD37_31780), SD37_35130, SD37_39115, SD37_05970, SD37_15905, SD37_18670.
2-Phenylacetamide => Phenylacetic acid. 2-Phenylacetamide + H2O <=> Phenylacetic acid + Ammonia (R02540, EC 3.5.1.4). Catalysed by amidase: amiE, SD37_35130, SD37_39115, SD37_05970, SD37_15905, SD37_18670.
Phenylacetonitrile => Phenylacetic acid. Phenylacetonitrile + 2 H2O <=> Phenylacetic acid + Ammonia (R07855, EC 3.5.5.1). Catalysed by nitrilase: SD37_26430.
